Organism: Bradyrhizobium stylosanthis. Proteins placed by automatic annotation (unreviewed entries).

Member: ribonucleoside-diphosphate reductase (EC 1.17.4.1). Genes: FBZ96_106572 (A0A560DK76), FBZ96_106573 (A0A560DK91), FBZ96_105586 (A0A560DP60), FBZ96_105587 (A0A560DP74)
  a 2'-deoxyribonucleoside 5'-diphosphate + [thioredoxin]-disulfide + H2O = a ribonucleoside 5'-diphosphate + [thioredoxin]-dithiol [RHEA:23252]

Pathway: DNA replication (genetic information processing) in Bradyrhizobium stylosanthis.
